Methane metabolism - Acidianus sulfidivorans
KEGG pathway asul00680
Organism: Acidianus sulfidivorans (Prokaryotes > Archaea > Thermoproteota > Acidianus)
Genes are placed on KEGG's reference pathway by orthology. The organism may not use every step.
Class: Metabolism > Energy metabolism

Methane is metabolized principally by methanotrophs and methanogens in the global carbon cycle. Methanotrophs consume methane as the only source of carbon, while methanogens produce methane as a metabolic byproduct. Methylotrophs, which are microorganisms that can obtain energy for growth by oxidizing one-carbon compounds, such as methanol and methane, are situated between methanotrophs and methanogens. Methanogens can obtain energy for growth by converting a limited number of substrates to methane under anaerobic conditions. Three types of methanogenic pathways are known: CO2 to methane, methanol to methane, and acetate to methane. Methanogens use 2-mercaptoethanesulfonate (CoM; coenzyme M) as the terminal methyl carrier in methanogenesis and have four enzymes for CoM biosynthesis. Coenzyme B-Coenzyme M heterodisulfide reductase (Hdr), requiring for the final reaction steps of methanogenic pathway, is divided into two types: cytoplasmic HdrABC in most methanogens and membrane-bound HdrED in Methanosarcina species. In methanotrophs and methyltrophs methane is oxidized to form formaldehyde, which is at the diverging point for further oxidation to CO2 for energy source and assimilation for biosynthesis. There are three pathways that convert formaldehyde to C2 or C3 compounds: serine pathway, ribulose monophosphate pathway, and xylulose monophosphate pathway. The first two pathways are found in prokaryotes and the third is found in yeast. As a special case of methylotrophs, various amines can be used as carbon sources in trimethylamine metabolism.

Formaldehyde assimilation, serine pathway (module M00346, partly present):
1. Glycine => L-Serine. 5,10-Methylenetetrahydrofolate + Glycine + H2O <=> Tetrahydrofolate + L-Serine (R00945, EC 2.1.2.1). Catalysed by glycine hydroxymethyltransferase: DFR86_09310.
2. L-Serine => Hydroxypyruvate. Reaction R00588. No gene is listed for this step.
3. Hydroxypyruvate => D-Glycerate. Reaction R01388. No gene is listed for this step.
4. D-Glycerate => 2-Phospho-D-glycerate. D-Glycerate + ATP <=> 2-Phospho-D-glycerate + ADP (R08572, EC 2.7.1.165). Catalysed by glycerate 2-kinase: DFR86_05460.
5. 2-Phospho-D-glycerate <=> Phosphoenolpyruvate. 2-Phospho-D-glycerate <=> Phosphoenolpyruvate + H2O (R00658, EC 4.2.1.11). Catalysed by enolase 1/2/3: DFR86_09425.
6. Phosphoenolpyruvate => Oxaloacetate. Orthophosphate + Oxaloacetate <=> H2O + Phosphoenolpyruvate + CO2 (R00345, EC 4.1.1.31). Catalysed by phosphoenolpyruvate carboxylase: DFR86_02440.
7. Oxaloacetate => (S)-Malate. (S)-Malate + NAD+ <=> Oxaloacetate + NADH + H+ (R00342, EC 1.1.1.37). Catalysed by malate dehydrogenase: DFR86_01330.
8. (S)-Malate => L-Malyl-CoA. Reaction R01256. No gene is listed for this step.
9. L-Malyl-CoA => Glyoxylate. Reaction R00473. No gene is listed for this step.
10. Glyoxylate => Glycine. Reaction R00588. No gene is listed for this step.

Further reactions:
- Coenzyme M 7-mercaptoheptanoylthreonine-phosphate heterodisulfide => Coenzyme B + Coenzyme M. Coenzyme B + Coenzyme M + 2 Oxidized ferredoxin <=> Coenzyme M 7-mercaptoheptanoylthreonine-phosphate heterodisulfide + 2 Reduced ferredoxin + 2 H+ (R11931, EC 1.8.7.3). Catalysed by heterodisulfide reductase subunit A2: DFR86_10770; heterodisulfide reductase subunit B2: DFR86_10765, DFR86_10785; heterodisulfide reductase subunit C2: DFR86_10760, DFR86_10780.
- Coenzyme M 7-mercaptoheptanoylthreonine-phosphate heterodisulfide => Coenzyme B + Coenzyme M. Coenzyme B + Coenzyme M + 2 Coenzyme F420 + 2 Reduced ferredoxin + 2 H+ <=> Coenzyme M 7-mercaptoheptanoylthreonine-phosphate heterodisulfide + 2 Reduced coenzyme F420 + 2 Oxidized ferredoxin (R11928, EC 1.8.98.4). Catalysed by heterodisulfide reductase subunit A2: DFR86_10770; heterodisulfide reductase subunit B2: DFR86_10765, DFR86_10785; heterodisulfide reductase subunit C2: DFR86_10760, DFR86_10780.
- Coenzyme M 7-mercaptoheptanoylthreonine-phosphate heterodisulfide => Coenzyme B + Coenzyme M. Coenzyme B + Coenzyme M + 2 Reduced ferredoxin + 2 H+ <=> Coenzyme M 7-mercaptoheptanoylthreonine-phosphate heterodisulfide + 2 Oxidized ferredoxin + 2 Hydrogen (R11943, EC 1.8.98.5). Catalysed by heterodisulfide reductase subunit A2: DFR86_10770; heterodisulfide reductase subunit B2: DFR86_10765, DFR86_10785; heterodisulfide reductase subunit C2: DFR86_10760, DFR86_10780.
- Coenzyme M 7-mercaptoheptanoylthreonine-phosphate heterodisulfide => Coenzyme B + Coenzyme M. Coenzyme B + Coenzyme M + 2 Reduced ferredoxin + 2 CO2 + 2 H+ <=> Coenzyme M 7-mercaptoheptanoylthreonine-phosphate heterodisulfide + 2 Oxidized ferredoxin + 2 Formate (R11944, EC 1.8.98.6). Catalysed by heterodisulfide reductase subunit A2: DFR86_10770; heterodisulfide reductase subunit B2: DFR86_10765, DFR86_10785; heterodisulfide reductase subunit C2: DFR86_10760, DFR86_10780.
- Acetate <=> Acetyl-CoA. ATP + Acetate + CoA <=> AMP + Diphosphate + Acetyl-CoA (R00235, EC 6.2.1.1). Catalysed by acetyl-CoA synthetase: DFR86_01030, DFR86_01060, acs (DFR86_07800), DFR86_10435, DFR86_00565, acs (DFR86_04390).
- (2R)-3-Sulfolactate => 3-Sulfopyruvate. (2R)-3-Sulfolactate + NAD+ <=> 3-Sulfopyruvate + NADH + H+ (R07136, EC 1.1.1.337, 1.1.1.37). Catalysed by malate dehydrogenase: DFR86_01330; L-2-hydroxycarboxylate dehydrogenase (NAD+): DFR86_07970.
- Glycerone phosphate <=> D-Fructose 1,6-bisphosphate. D-Fructose 1,6-bisphosphate <=> Glycerone phosphate + D-Glyceraldehyde 3-phosphate (R01068, EC 4.1.2.13). Catalysed by fructose 1,6-bisphosphate aldolase/phosphatase: DFR86_06475; fructose-bisphosphate aldolase, class I: DFR86_08125.
- D-Fructose 1,6-bisphosphate => D-Fructose 6-phosphate. D-Fructose 1,6-bisphosphate + H2O <=> D-Fructose 6-phosphate + Orthophosphate (R00762, EC 3.1.3.11). Catalysed by fructose 1,6-bisphosphate aldolase/phosphatase: DFR86_06475.
- D-Ribulose 5-phosphate + Formaldehyde <=> D-arabino-Hex-3-ulose 6-phosphate (R05338, EC 4.1.2.43). Catalysed by 3-hexulose-6-phosphate synthase: DFR86_07010.
- D-arabino-Hex-3-ulose 6-phosphate <=> D-Fructose 6-phosphate (R05339, EC 5.3.1.27). Catalysed by 6-phospho-3-hexuloisomerase: hxlB (DFR86_07265).
- 3-Phospho-D-glycerate => 3-Phosphonooxypyruvate. 3-Phospho-D-glycerate + NAD+ <=> 3-Phosphonooxypyruvate + NADH + H+ (R01513, EC 1.1.1.95). Catalysed by D-3-phosphoglycerate dehydrogenase / 2-oxoglutarate reductase: DFR86_09465.
- L-Serine => 5,10-Methylenetetrahydromethanopterin. L-Serine + 5,6,7,8-Tetrahydromethanopterin <=> 5,10-Methylenetetrahydromethanopterin + Glycine + H2O (R09099, EC 2.1.2.1). Catalysed by glycine hydroxymethyltransferase: DFR86_09310.
- 2-Phospho-D-glycerate <=> 3-Phospho-D-glycerate (R01518, EC 5.4.2.11, 5.4.2.12). Catalysed by 2,3-bisphosphoglycerate-dependent phosphoglycerate mutase: DFR86_02535; 2,3-bisphosphoglycerate-independent phosphoglycerate mutase: DFR86_06040.
- Formate => CO2. Formate + NAD+ <=> H+ + CO2 + NADH (R00519, EC 1.17.1.9). Catalysed by formate dehydrogenase major subunit: DFR86_03860.
- Acetyl-CoA => Pyruvate. 2 Reduced ferredoxin + Acetyl-CoA + CO2 + 2 H+ <=> 2 Oxidized ferredoxin + Pyruvate + CoA (R01196, EC 1.2.7.1). Catalysed by pyruvate ferredoxin oxidoreductase alpha subunit: DFR86_00505; pyruvate ferredoxin oxidoreductase beta subunit: DFR86_11215, DFR86_00500; pyruvate ferredoxin oxidoreductase delta subunit: DFR86_00510, DFR86_11205; pyruvate ferredoxin oxidoreductase gamma subunit: DFR86_11200, DFR86_00515.
- Pyruvate => Phosphoenolpyruvate. ATP + Pyruvate + H2O <=> AMP + Phosphoenolpyruvate + Orthophosphate (R00199, EC 2.7.9.2). Catalysed by pyruvate, water dikinase: DFR86_04635, ppsA (DFR86_09565).

Compounds on the reference map, across all species:
CO2; Pyruvate; Acetyl-CoA; Acetate; Oxaloacetate; Glycine; Glyoxylate; Formate; L-Serine; Formaldehyde; Phosphoenolpyruvate; L-Tyrosine; D-Fructose 6-phosphate; Tetrahydrofolate; Glycerone phosphate; D-Glyceraldehyde 3-phosphate; Methanol; 5,10-Methylenetetrahydrofolate; (S)-Malate; Hydroxypyruvate; Glycerone; 3-Phospho-D-glycerate; D-Ribulose 5-phosphate; Methylamine; Acetyl phosphate; D-Xylulose 5-phosphate; CO; D-Glycerate; 2-Oxoadipate; D-Fructose 1,6-bisphosphate; Tyramine; Dimethylamine; Trimethylamine; Sulfoacetaldehyde; 2-Phospho-D-glycerate; Methanofuran; Coenzyme F420; Formylmethanofuran; O-Phospho-L-serine; S-Formylglutathione; N-Methyl-L-glutamate; Reduced coenzyme F420; Trimethylamine N-oxide; 5,6,7,8-Tetrahydromethanopterin; 5-Formyl-5,6,7,8-tetrahydromethanopterin; Methane; 3-Phosphonooxypyruvate; Coenzyme M; 2-(Methylthio)ethanesulfonate; 5,10-Methenyltetrahydromethanopterin; L-Malyl-CoA; 5,10-Methylenetetrahydromethanopterin; 5-Methyl-5,6,7,8-tetrahydromethanopterin; Coenzyme B; 5-Amino-6-(1-D-ribitylamino)uracil; Coenzyme M 7-mercaptoheptanoylthreonine-phosphate heterodisulfide; 3-Sulfopyruvate; D-arabino-Hex-3-ulose 6-phosphate; (2R)-O-Phospho-3-sulfolactate; (2R)-3-Sulfolactate; S-(Hydroxymethyl)glutathione; (R)-(Homo)2-citrate; 2-Oxopimelate; 2-Oxosuberate; 7-Oxoheptanoic acid; 7-Mercaptoheptanoic acid; 7-Mercaptoheptanoylthreonine; (-)-threo-Iso(homo)2-citrate; (R)-(Homo)3-citrate; (-)-threo-Iso(homo)3-citrate; 5-Methyl-H4SPT; Tetrahydrosarcinapterin; Coenzyme F420-3; Coenzyme F420-1; Coenzyme F420-0; 7,8-Didemethyl-8-hydroxy-5-deazariboflavin; (2S)-Lactyl-2-diphospho-5'-guanosine; (2S)-2-Phospholactate; cis-(Homo)2-aconitate; cis-(Homo)3-aconitate; gamma-Glutamyltyramine; (5-Formylfuran-3-yl)methyl phosphate; [5-(Aminomethyl)furan-3-yl]methyl phosphate; [5-(Aminomethyl)furan-3-yl]methyl diphosphate; (4-{4-[2-(gamma-L-Glutamylamino)ethyl]phenoxymethyl}furan-2-yl)methanamine; 5-Amino-5-(4-hydroxybenzyl)-6-(D-ribitylimino)-5,6-dihydrouracil; Dehydro coenzyme F420-0; Enolpyruvoyl-2-diphospho-5'-guanosine

Related pathways:
- Glycolysis / Gluconeogenesis; Pentose phosphate pathway; Glycine, serine and threonine metabolism; Lysine biosynthesis; Glyoxylate and dicarboxylate metabolism; Other carbon fixation pathways; Riboflavin metabolism; Folate biosynthesis; Nitrogen metabolism; Sulfur metabolism
